Organism: Oryza sativa Kitaake
Source: MapMan bin assignment (PLAZA 5.0)

Genes assigned to this bin (1):
- OsKitaake08g035900

MapMan bin: Protein biosynthesis > ribosome biogenesis > small ribosomal subunit (SSU) > SSU processome > pre-40S ribosomal subunit nuclear assembly > MPP10 module > assembly factor (Imp4)
Identifier: 17.1.3.2.1.1.2
Parent bin: Protein biosynthesis > ribosome biogenesis > small ribosomal subunit (SSU) > SSU processome > pre-40S ribosomal subunit nuclear assembly > MPP10 module
